Pathway: Cornified envelope formation - Amycolatopsis mediterranei S699
KEGG pathway amn04382
Organism: Amycolatopsis mediterranei S699 (Prokaryotes > Bacteria > Actinomycetota > Amycolatopsis)
Derived from the reference map by orthology, which does not show that the pathway is active here.
Class: Organismal Systems > Development and regeneration

## Genes
RAM_43025: glucosylceramidase [K01201; EC 3.2.1.45]
RAM_06420: histidine ammonia-lyase [K01745; EC 4.3.1.3]
RAM_12525: histidine ammonia-lyase [K01745; EC 4.3.1.3]
